Protein lipoylation via endogenous pathway in Fistulifera solaris

Class: Protein modification. Proteins placed by automatic annotation (unreviewed entries).

Sub-pathway: protein N(6)-(lipoyl)lysine from octanoyl-[acyl-carrier-protein]
Step 2 of 2: lipoyl synthase (EC 2.8.1.8). Genes: FisN_1Hh438 (A0A1Z5JJT1), FisN_1Lh438 (A0A1Z5K4L2), FisN_4Lh472 (A0A1Z5KE34), FisN_4Hh472 (A0A1Z5KI93)
  [[Fe-S] cluster scaffold protein carrying a second [4Fe-4S](2+) cluster] + N(6)-octanoyl-L-lysyl-[protein] + 2 oxidized [2Fe-2S]-[ferredoxin] + 2 S-adenosyl-L-methionine + 4 H(+) = [[Fe-S] cluster scaffold protein] + N(6)-[(R)-dihydrolipoyl]-L-lysyl-[protein] + 4 Fe(3+) + 2 hydrogen sulfide + 2 5'-deoxyadenosine + 2 L-methionine + 2 reduced [2Fe-2S]-[ferredoxin] [RHEA:16585]

Not placed at a step:
Other members. Genes: FisN_11Lh230 (A0A1Z5J719), FisN_11Hh230 (A0A1Z5JL26)
